Tryptophan metabolism in Pseudomonas nitroreducens HBP1
Subsystem of AGORA2 Pseudomonas nitroreducens HBP1, a genome-scale metabolic model of Pseudomonas nitroreducens HBP1, version 2.01. It holds 12 reactions and 40 genes.
Reactions are grouped by the subsystem they have in other AGORA2 strains.

reaction | equation | compartment | EC | gene rule | PMID
5HLTDL: 5-Hydroxy-L-Tryptophan Decarboxy-Lyase | 5-hydroxy-L-tryptophan + H+ → CO2 + Serotonin | cytoplasm | 4.1.1.28 | g.214879.CDS.4108 or g.214879.CDS.4166 or g.214879.CDS.4449 | -
5HXKYNDCL: 5-Hydroxykynurenamine Decarboxy-Lyase | 5-hydroxykynurenine + H+ → 5-Hydroxykynurenamine + CO2 | cytoplasm | 4.1.1.28 | g.214879.CDS.4108 or g.214879.CDS.4166 or g.214879.CDS.4449 | -
ACACT1r: Acetyl Coenzyme A C-Acetyltransferase | 2 Acetyl-CoA ⇌ Acetoacetyl-CoA + CoA | cytoplasm | 2.3.1.9 | g.214879.CDS.4578 or g.214879.CDS.6403 or g.214879.CDS.4042 or g.214879.CDS.7324 or g.214879.CDS.3901 or g.214879.CDS.2607 or g.214879.CDS.5797 or g.214879.CDS.4408 or g.214879.CDS.5259 or g.214879.CDS.1684 or g.214879.CDS.3645 or g.214879.CDS.4388 or g.214879.CDS.4115 or g.214879.CDS.5358 or g.214879.CDS.2720 or g.214879.CDS.7357 or g.214879.CDS.1242 or g.214879.CDS.7383 or g.214879.CDS.4578 or g.214879.CDS.6403 or g.214879.CDS.5797 or g.214879.CDS.4408 or g.214879.CDS.4042 or g.214879.CDS.2607 or g.214879.CDS.3901 or g.214879.CDS.3645 or g.214879.CDS.5259 or g.214879.CDS.1684 or g.214879.CDS.2187 or g.214879.CDS.4139 or g.214879.CDS.4944 or g.214879.CDS.1612 or g.214879.CDS.4115 or g.214879.CDS.3951 or g.214879.CDS.4388 or g.214879.CDS.5358 or g.214879.CDS.2877 or g.214879.CDS.7357 or g.214879.CDS.543 or g.214879.CDS.7383 | -
ANS: anthranilate synthase | chorismate + L-glutamine → anthranilate + L-glutamate + H+ + Pyruvate | cytoplasm | 4.1.3.27 | ((g.214879.CDS.1390 or g.214879.CDS.1843) and g.214879.CDS.1290) or g.214879.CDS.1090 | -
ANPRT: anthranilate phosphoribosyltransferase | anthranilate + 5-Phospho-alpha-D-ribose 1-diphosphate → Diphosphate + N-(5-Phospho-D-ribosyl)anthranilate | cytoplasm | 2.4.2.18 | g.214879.CDS.1438 | -
PRAI: phosphoribosylanthranilate isomerase | N-(5-Phospho-D-ribosyl)anthranilate ⇌ 1-(2-Carboxyphenylamino)-1-deoxy-D-ribulose 5-phosphate | cytoplasm | 5.3.1.24 | g.214879.CDS.6086 | -
IGPS: indole-3-glycerol-phosphate synthase | 1-(2-Carboxyphenylamino)-1-deoxy-D-ribulose 5-phosphate + H+ → C-(3-Indolyl)-glycerol 3-phosphate + CO2 + H2O | cytoplasm | 4.1.1.48 | g.214879.CDS.1838 | -
TRPS1: tryptophan synthase (indoleglycerol phosphate) | C-(3-Indolyl)-glycerol 3-phosphate + L-serine → Glyceraldehyde 3-phosphate + H2O + L-tryptophan | cytoplasm | 4.2.1.20 | (g.214879.CDS.2404 and g.214879.CDS.2374) or g.214879.CDS.4527 or g.214879.CDS.4487 or g.214879.CDS.4602 | -
LTDCL: L-Tryptophan Decarboxy-Lyase | H+ + L-tryptophan → CO2 + Tryptamine | cytoplasm | 4.1.1.28 | g.214879.CDS.4166 or g.214879.CDS.4108 or g.214879.CDS.4449 | -
TRPS3: tryptophan synthase (indoleglycerol phosphate) | C-(3-Indolyl)-glycerol 3-phosphate → Glyceraldehyde 3-phosphate + Indole | cytoplasm | 4.1.2.8, 4.2.1.20 | (g.214879.CDS.2404 and g.214879.CDS.2374) or g.214879.CDS.4602 or g.214879.CDS.4487 or g.214879.CDS.4527 | -
TRPS2: tryptophan synthase (indole) | Indole + L-serine → H2O + L-tryptophan | cytoplasm | 4.2.1.122, 4.2.1.20 | (g.214879.CDS.2374 and g.214879.CDS.2404) or g.214879.CDS.4487 or g.214879.CDS.4527 or g.214879.CDS.4602 | -
ANS2: anthranilate synthase 2 | chorismate + Ammonium → anthranilate + H2O + H+ + Pyruvate | cytoplasm | 4.1.3.27 | ((g.214879.CDS.1390 or g.214879.CDS.1843) and g.214879.CDS.1290) or g.214879.CDS.1090 | -

Genes: g.214879.CDS.4108, g.214879.CDS.4166, g.214879.CDS.4449, g.214879.CDS.4578, g.214879.CDS.6403, g.214879.CDS.4042, g.214879.CDS.7324, g.214879.CDS.3901, g.214879.CDS.2607, g.214879.CDS.5797, g.214879.CDS.4408, g.214879.CDS.5259, g.214879.CDS.1684, g.214879.CDS.3645, g.214879.CDS.4388, g.214879.CDS.4115, g.214879.CDS.5358, g.214879.CDS.2720, g.214879.CDS.7357, g.214879.CDS.1242, g.214879.CDS.7383, g.214879.CDS.2187, g.214879.CDS.4139, g.214879.CDS.4944, g.214879.CDS.1612, g.214879.CDS.3951, g.214879.CDS.2877, g.214879.CDS.543, g.214879.CDS.1438, g.214879.CDS.1390, g.214879.CDS.1843, g.214879.CDS.1290, g.214879.CDS.1090, g.214879.CDS.1838, g.214879.CDS.6086, g.214879.CDS.2404, g.214879.CDS.2374, g.214879.CDS.4527, g.214879.CDS.4487, g.214879.CDS.4602